Response to submergence

Organism: Citrus clementina
Source: Plant Reactome R-CCL-9030860; GO: response to water (GO:0009415)

Inferred computationally, by protein orthology, from the curated rice pathway; names of forms and residue numbers follow that pathway's proteins.

Part of: Responses to stimuli: abiotic stimuli and stresses
Contains the pathways:
- Underwater shoot and internode elongation

Members (sub-pathways included) (1): LOC18038535